Tetrahydrofolylpolyglutamate biosynthesis in Aspergillus eucalypticola CBS 122712

Class: Cofactor biosynthesis. Proteins placed by automatic annotation (unreviewed entries).

Member: tetrahydrofolate synthase (EC 6.3.2.17). Genes: BO83DRAFT_343786 (A0A317UYD2), BO83DRAFT_438423 (A0A317V8Q8), BO83DRAFT_446390 (A0A317VCN5)
  (6S)-5,6,7,8-tetrahydrofolyl-(gamma-L-Glu)(n) + L-glutamate + ATP = (6S)-5,6,7,8-tetrahydrofolyl-(gamma-L-Glu)(n+1) + ADP + phosphate + H(+) [RHEA:10580]
Member: dihydrofolate synthase (EC 6.3.2.12). Genes: BO83DRAFT_382557 (A0A317UNC9)
  7,8-dihydropteroate + L-glutamate + ATP = 7,8-dihydrofolate + ADP + phosphate + H(+) [RHEA:23584]
